L-lysine biosynthesis via AAA pathway in Haloplanus rubicundus

Class: Amino-acid biosynthesis. Proteins placed by automatic annotation (unreviewed entries).

Sub-pathway: L-lysine from L-alpha-aminoadipate (Thermus route)
Step 2 of 5: [amino-group carrier protein]-L-2-aminoadipate 6-kinase (EC 2.7.2.17); [amino-group carrier protein]-L-glutamate 6-kinase (EC 2.7.2.19). Genes: lysZ (DU500_03515, A0A345E055)
  [amino-group carrier protein]-C-terminal-N-(1,4-dicarboxybutan-1-yl)-L-glutamine + ATP = [amino-group carrier protein]-C-terminal-N-(1-carboxy-5-phosphooxy-5-oxopentan-1-yl)-L-glutamine + ADP [RHEA:41944]
  [amino-group carrier protein]-C-terminal-gamma-(L-glutamyl)-L-glutamate + ATP = [amino-group carrier protein]-C-terminal-gamma-(5-phospho-L-glutamyl)-L-glutamate + ADP [RHEA:52632]
Step 3 of 5: [amino-group carrier protein]-6-phospho-L-2-aminoadipate reductase (EC 1.2.1.103); [amino-group carrier protein]-5-phospho-L-glutamate reductase (EC 1.2.1.106). Genes: lysY (DU500_03520, A0A345E056)
  [amino-group carrier protein]-C-terminal-N-(1-carboxy-5-oxopentan-1-yl)-L-glutamine + phosphate + NADP(+) = [amino-group carrier protein]-C-terminal-N-(1-carboxy-5-phosphooxy-5-oxopentan-1-yl)-L-glutamine + NADPH + H(+) [RHEA:41948]
  [amino-group carrier protein]-C-terminal-gamma-(L-glutamyl-5-semialdehyde)-L-glutamate + phosphate + NADP(+) = [amino-group carrier protein]-C-terminal-gamma-(5-phospho-L-glutamyl)-L-glutamate + NADPH + H(+) [RHEA:52668]
Step 4 of 5: [amino group carrier protein]-gamma-(L-lysyl)-L-glutamate aminotransferase (EC 2.6.1.118); [amino-group carrier protein]-gamma-(L-ornithyl)-L-glutamate aminotransferase (EC 2.6.1.124). Genes: lysJ (DU500_03510, A0A345E054)
  [amino-group carrier protein]-C-terminal-gamma-(L-lysyl)-L-glutamate + 2-oxoglutarate = [amino-group carrier protein]-C-terminal-N-(1-carboxy-5-oxopentan-1-yl)-L-glutamine + L-glutamate [RHEA:41952]
  [amino-group carrier protein]-C-terminal-gamma-(L-ornithyl)-L-glutamate + 2-oxoglutarate = [amino-group carrier protein]-C-terminal-gamma-(L-glutamyl-5-semialdehyde)-L-glutamate + L-glutamate [RHEA:52672]
Step 5 of 5: [amino group carrier protein]-lysine hydrolase (EC 3.5.1.130); [amino group carrier protein]-ornithine hydrolase (EC 3.5.1.132). Genes: lysK (DU500_03505, A0A345E9Q1)
  [amino-group carrier protein]-C-terminal-gamma-(L-lysyl)-L-glutamate + H2O = [amino-group carrier protein]-C-terminal-L-glutamate + L-lysine [RHEA:48684]
  [amino-group carrier protein]-C-terminal-gamma-(L-ornithyl)-L-glutamate + H2O = [amino-group carrier protein]-C-terminal-L-glutamate + L-ornithine [RHEA:52676]
